Carbohydrate-active enzymes of one genome, by CAZy family (locus or protein name [GenBank protein]).
Glycoside Hydrolases (GH) in 18 proteins; GlycosylTransferases (GT) in 20 proteins; Carbohydrate Esterases (CE) in 2 proteins; Carbohydrate-Binding Modules (CBM) in 4 proteins

GH1
  K9E83_02855 (LacG) [UAS72744.1]
  K9E83_00240 [UAS72251.1]
GH2
  K9E83_01080 [UAS72409.1]
GH4
  K9E83_11445 [UAS72106.1]
GH13
  K9E83_11275 (TreC) [UAS72077.1]
  K9E83_00435 [UAS73289.1]
GH20
  K9E83_00655 [UAS72327.1]
GH23
  K9E83_11670 [UAS72146.1]
GH32
  K9E83_03645 [UAS72875.1]
GH33
  K9E83_08800 [UAS73350.1]
GH35
  K9E83_00550 [UAS72306.1]
GH73
  K9E83_01305 [UAS72451.1]
  K9E83_08585 [UAS71597.1]
  K9E83_05005 [UAS73094.1]
  K9E83_02330 [UAS72645.1]
GH101
  K9E83_00525 [UAS72301.1]
GHnc
  K9E83_01540 [UAS72495.1]
GT2
  K9E83_01350 [UAS72460.1]
  K9E83_08550 [UAS71592.1]
  K9E83_00675 (PgaC) [UAS72331.1]
  K9E83_09785 [UAS71819.1]
GT4
  K9E83_01360 [UAS72462.1]
  K9E83_02005 [UAS72583.1]
  K9E83_06540 (BshA) [UAS71221.1]
  K9E83_08535 [UAS71589.1]
  K9E83_00850 (GtfA) [UAS72365.1]
  K9E83_08520 [UAS71586.1]
GT8
  K9E83_00855 (GtfB) [UAS72366.1]
GT26
  K9E83_10140 [UAS71886.1]
GT28
  K9E83_06700 [UAS71252.1]
  K9E83_08755 [UAS71627.1]
GT51
  K9E83_05205 [UAS73132.1]
  K9E83_06580 [UAS71229.1]
  K9E83_04065 (SgtB) [UAS72954.1]
GT119
  K9E83_03415 [UAS72843.1]
  K9E83_08185 [UAS71523.1]
GTnc
  K9E83_09830 [UAS71826.1]
CE4
  K9E83_00665 (IcaB) [UAS72329.1]
CE9
  K9E83_00575 (NagA) [UAS72311.1]
CBM40+GH33
  K9E83_07830 [UAS71458.1]
CBM50
  K9E83_06440 (EbpS) [UAS71203.1]
CBM50+CBM50
  K9E83_09995 [UAS71857.1]
CBM50+CBM50+CBM50
  K9E83_11330 [UAS72087.1]

The entry described above is Staphylococcus pseudintermedius HSP214.